Glycerophospholipid metabolism in Bacillus aquiflavi

Class: Membrane lipid metabolism. Proteins placed by automatic annotation (unreviewed entries).

Member: glycerol-3-phosphate dehydrogenase [NAD(P)(+)] (EC 1.1.1.94); glycerol-3-phosphate dehydrogenase (NAD(+)) (EC 1.1.1.8). Genes: gpsA (G4D64_02675, A0A6B3VVX8)
  sn-glycerol 3-phosphate + NAD(+) = dihydroxyacetone phosphate + NADH + H(+) [RHEA:11092]
  sn-glycerol 3-phosphate + NADP(+) = dihydroxyacetone phosphate + NADPH + H(+) [RHEA:11096]
Member: heptaprenylglyceryl phosphate synthase (EC 2.5.1.n9). Genes: pcrB (G4D64_13870, A0A6B3W3P7)
  sn-glycerol 1-phosphate + all-trans-heptaprenyl diphosphate = 3-heptaprenyl-sn-glycero-1-phosphate + diphosphate [RHEA:33495]
